TRNA-queuosine biosynthesis in Legionella steelei

Class: tRNA modification. Proteins placed by automatic annotation (unreviewed entries).

Member: preQ1 synthase (EC 1.7.1.13). Genes: queF (Lste_0797, A0A0W0ZM43)
  7-aminomethyl-7-carbaguanine + 2 NADP(+) = 7-cyano-7-carbaguanine + 2 NADPH + 3 H(+) [RHEA:13409]
Member: S-adenosylmethionine:tRNA ribosyltransferase-isomerase (EC 2.4.99.17). Genes: queA (Lste_3366, A0A0W0ZDP4)
  7-aminomethyl-7-carbaguanosine(34) in tRNA + S-adenosyl-L-methionine = epoxyqueuosine(34) in tRNA + adenine + L-methionine + 2 H(+) [RHEA:32155]
Member: epoxyqueuosine reductase (EC 1.17.99.6). Genes: queH (Lste_1712, A0A0W0ZHV1)
  epoxyqueuosine(34) in tRNA + AH2 = queuosine(34) in tRNA + A + H2O [RHEA:32159]
